Pathway: Polyketide sugar unit biosynthesis - Methanosarcina vacuolata
KEGG pathway mvc00523
Organism: Methanosarcina vacuolata (Prokaryotes > Archaea > Methanobacteriota > Methanosarcina)
Derived from the reference map by orthology, which does not show that the pathway is active here.
Class: Metabolism > Metabolism of terpenoids and polyketides

[dTDP-L-Rha biosynthesis, Glc-1P => dTDP-L-Rha (module M00793, partly present)]
1. D-Glucose 1-phosphate => dTDP-glucose. dTTP + D-Glucose 1-phosphate <=> Diphosphate + dTDP-glucose (R02328, EC 2.7.7.24). Catalysed by glucose-1-phosphate thymidylyltransferase: MSVAZ_1928; UDP-N-acetylglucosamine diphosphorylase / glucose-1-phosphate thymidylyltransferase / UDP-N-acetylgalactosamine diphosphorylase / glucosamine-1-phosphate N-acetyltransferase / galactosamine-1-phosphate N-acetyltransferase: MSVAZ_1931.
2. dTDP-glucose => dTDP-4-oxo-6-deoxy-D-glucose. dTDP-glucose <=> dTDP-4-oxo-6-deoxy-D-glucose + H2O (R06513, EC 4.2.1.46). Catalysed by dTDP-glucose 4,6-dehydratase: MSVAZ_0837.
3. dTDP-4-oxo-6-deoxy-D-glucose => dTDP-4-dehydro-beta-L-rhamnose. Reaction R06514. No gene is listed for this step.
4. dTDP-4-dehydro-beta-L-rhamnose => dTDP-L-rhamnose. Reaction R02777. No gene is listed for this step.
